Organism: Zostera marina
Source: MapMan bin assignment (PLAZA 5.0)

Component RNPS1 (1):
Zosma02g04480

Component SRm160 (1):
Zosma01g41220

Component PYM (1):
Zosma03g25150

Component ACINUS (2):
Zosma02g19410, Zosma01g29770

Component PININ (1):
Zosma04g19970

MapMan bin: Protein biosynthesis > mRNA quality control > Exon Junction complex (EJC) > peripheral components
Identifier: 17.3.1.2
Parent bin: Protein biosynthesis > mRNA quality control > Exon Junction complex (EJC)
Child terms with annotated genes: Protein biosynthesis > mRNA quality control > Exon Junction complex (EJC) > peripheral components > component RNPS1 (1); Protein biosynthesis > mRNA quality control > Exon Junction complex (EJC) > peripheral components > component SRm160 (1); Protein biosynthesis > mRNA quality control > Exon Junction complex (EJC) > peripheral components > component PYM (1); Protein biosynthesis > mRNA quality control > Exon Junction complex (EJC) > peripheral components > component ACINUS (2); Protein biosynthesis > mRNA quality control > Exon Junction complex (EJC) > peripheral components > component PININ (1)
